A KEGG organism pathway
Organism: Natrinema zhouii (Prokaryotes > Archaea > Methanobacteriota > Natrinema)
Genes are placed on KEGG's reference pathway by orthology. The organism may not use every step.

Reaction sequence 1:
Step 1: UDP => dUDP. dUDP + Thioredoxin disulfide + H2O <=> Thioredoxin + UDP (R02018, EC 1.17.4.1). Catalysed by ribonucleoside-diphosphate reductase alpha chain: HYG81_04755; ribonucleoside-diphosphate reductase beta chain: HYG81_11940, HYG81_06780.
Step 2: dUDP <=> dUTP. ATP + dUDP <=> ADP + dUTP (R02331, EC 2.7.4.6). Catalysed by nucleoside-diphosphate kinase: ndk (HYG81_00945).
Step 3: dUTP => dUMP. dUTP + H2O <=> dUMP + Diphosphate (R02100, EC 3.6.1.23). Catalysed by dUTP diphosphatase: HYG81_08290.
Step 4: dUMP => dTMP. dUMP + 5,10-Methylenetetrahydrofolate <=> Dihydrofolate + dTMP (R02101, EC 2.1.1.45). Catalysed by thymidylate synthase: thyA (HYG81_14240).
Step 5: dTMP => dTDP. ATP + dTMP <=> ADP + dTDP (R02094, EC 2.7.4.9). Catalysed by dTMP kinase: tmk (HYG81_17910).
Step 6: dTDP <=> dTTP. ATP + dTDP <=> ADP + dTTP (R02093, EC 2.7.4.6). Catalysed by nucleoside-diphosphate kinase: ndk.

Reaction sequence 2:
Step 1: UMP <=> UDP. ATP + UMP <=> ADP + UDP (R00158, EC 2.7.4.22). Catalysed by uridylate kinase: pyrH (HYG81_08490).
Step 2: UDP <=> UTP. ATP + UDP <=> ADP + UTP (R00156, EC 2.7.4.6). Catalysed by nucleoside-diphosphate kinase: ndk.
Step 3: UTP => CTP. ATP + UTP + Ammonia <=> ADP + Orthophosphate + CTP (R00571, EC 6.3.4.2). Catalysed by CTP synthase: pyrG (HYG81_12180). Alternatively: ATP + UTP + L-Glutamine + H2O <=> ADP + Orthophosphate + CTP + L-Glutamate (R00573, EC 6.3.4.2). Catalysed by CTP synthase: pyrG.
Step 4: CTP <=> CDP. ATP + CDP <=> ADP + CTP (R00570, EC 2.7.4.6). Catalysed by nucleoside-diphosphate kinase: ndk.

Reaction sequence 3:
Step 1: ADP => dADP. dADP + Thioredoxin disulfide + H2O <=> Thioredoxin + ADP (R02017, EC 1.17.4.1). Catalysed by ribonucleoside-diphosphate reductase alpha chain: HYG81_04755; ribonucleoside-diphosphate reductase beta chain: HYG81_11940, HYG81_06780.
Step 2: dADP => dATP. ATP + dADP <=> ADP + dATP (R01137, EC 2.7.4.6). Catalysed by nucleoside-diphosphate kinase: ndk.
Step 3: New starting compound: GDP => dGDP. dGDP + Thioredoxin disulfide + H2O <=> GDP + Thioredoxin (R02019, EC 1.17.4.1). Catalysed by ribonucleoside-diphosphate reductase alpha chain: HYG81_04755; ribonucleoside-diphosphate reductase beta chain: HYG81_11940, HYG81_06780.
Step 4: dGDP => dGTP. ATP + dGDP <=> ADP + dGTP (R01857, EC 2.7.4.6). Catalysed by nucleoside-diphosphate kinase: ndk.
Step 5: New starting compound: CDP => dCDP. dCDP + Thioredoxin disulfide + H2O <=> Thioredoxin + CDP (R02024, EC 1.17.4.1). Catalysed by ribonucleoside-diphosphate reductase alpha chain: HYG81_04755; ribonucleoside-diphosphate reductase beta chain: HYG81_11940, HYG81_06780.
Step 6: dCDP <=> dCTP. ATP + dCDP <=> ADP + dCTP (R02326, EC 2.7.4.6). Catalysed by nucleoside-diphosphate kinase: ndk.
Step 7: New starting compound: UDP => dUDP. Reaction R02018 (HYG81_04755, HYG81_11940, HYG81_06780), as in step 1 of reaction sequence 1.
Step 8: dUDP <=> dUTP. Reaction R02331 (ndk), as in step 2 of reaction sequence 1.

Reaction sequence 4 (genes listed for only part of it):
Step 1: L-Glutamine => Carbamoyl phosphate. 2 ATP + L-Glutamine + HCO3- + H2O <=> 2 ADP + Orthophosphate + L-Glutamate + Carbamoyl phosphate (R00575, EC 6.3.5.5). Catalysed by carbamoyl-phosphate synthase large subunit: carB (HYG81_07820); carbamoyl-phosphate synthase small subunit: carA (HYG81_12295).
Step 2: Carbamoyl phosphate => N-Carbamoyl-L-aspartate. Carbamoyl phosphate + L-Aspartate <=> Orthophosphate + N-Carbamoyl-L-aspartate (R01397, EC 2.1.3.2). Catalysed by aspartate carbamoyltransferase catalytic subunit: pyrB (HYG81_14145); aspartate carbamoyltransferase regulatory subunit: pyrI (HYG81_14140).
Step 3: N-Carbamoyl-L-aspartate <=> (S)-Dihydroorotate. Reaction R01993. No gene is listed for this step.
Step 4: (S)-Dihydroorotate <=> Orotate. (S)-Dihydroorotate + Quinone <=> Orotate + Hydroquinone (R01868, EC 1.3.5.2). Catalysed by dihydroorotate dehydrogenase: HYG81_03500.
Step 5: Orotate + 5-Phospho-alpha-D-ribose 1-diphosphate <=> Orotidine 5'-phosphate. Orotidine 5'-phosphate + Diphosphate <=> Orotate + 5-Phospho-alpha-D-ribose 1-diphosphate (R01870, EC 2.4.2.10). Catalysed by orotate phosphoribosyltransferase: pyrE (HYG81_06955).
Step 6: Orotidine 5'-phosphate => UMP. Orotidine 5'-phosphate <=> UMP + CO2 (R00965, EC 4.1.1.23). Catalysed by orotidine-5'-phosphate decarboxylase: pyrF (HYG81_06385).

Reaction sequence 5 (genes listed for only part of it):
Step 1: Uracil <=> 5,6-Dihydrouracil. Reaction R00978 or R00977. No gene is listed for this step.
Step 2: 5,6-Dihydrouracil <=> 3-Ureidopropionate. 5,6-Dihydrouracil + H2O <=> 3-Ureidopropionate (R02269, EC 3.5.2.2). Catalysed by dihydropyrimidinase: HYG81_19310, HYG81_22910, HYG81_24055.
Step 3: 3-Ureidopropionate => beta-Alanine. 3-Ureidopropionate + H2O <=> beta-Alanine + CO2 + Ammonia (R00905, EC 3.5.1.6). Catalysed by beta-ureidopropionase / N-carbamoyl-L-amino-acid hydrolase: HYG81_19485.
Step 4: New starting compound: Thymine <=> (R)-5,6-Dihydrothymine. Reaction R01415 or R11026. No gene is listed for this step.
Step 5: (R)-5,6-Dihydrothymine <=> (R)-3-Ureidoisobutyrate. (R)-5,6-Dihydrothymine + H2O <=> (R)-3-Ureidoisobutyrate (R03055, EC 3.5.2.2). Catalysed by dihydropyrimidinase: HYG81_19310, HYG81_22910, HYG81_24055.
Step 6: (R)-3-Ureidoisobutyrate => (R)-3-Amino-2-methylpropanoate. (R)-3-Ureidoisobutyrate + H2O <=> (R)-3-Amino-2-methylpropanoate + CO2 + Ammonia (R04666, EC 3.5.1.6). Catalysed by beta-ureidopropionase / N-carbamoyl-L-amino-acid hydrolase: HYG81_19485.

Further reactions:
* Uracil => UMP. UMP + Diphosphate <=> Uracil + 5-Phospho-alpha-D-ribose 1-diphosphate (R00966, EC 2.4.2.9). Catalysed by uracil phosphoribosyltransferase: upp (HYG81_10365).
* UMP => Uridine. UMP + H2O <=> Uridine + Orthophosphate (R00963, EC 3.1.3.5). Catalysed by 5'/3'-nucleotidase: surE (HYG81_16295), surE (HYG81_17355).
* Uridine => UMP. ATP + Uridine <=> ADP + UMP (R00964, EC 2.7.1.48). Catalysed by uridine kinase: udk (HYG81_07075).
* Uridine => UMP. UTP + Uridine <=> UDP + UMP (R00967). Catalysed by uridine kinase: udk.
* Uridine => UMP. GTP + Uridine <=> GDP + UMP (R00968, EC 2.7.1.48). Catalysed by uridine kinase: udk.
* Uridine => UMP. ITP + Uridine <=> IDP + UMP (R00970). Catalysed by uridine kinase: udk.
* Uridine <=> Uracil. Uridine + Orthophosphate <=> Uracil + alpha-D-Ribose 1-phosphate (R01876, EC 2.4.2.3). Catalysed by uridine phosphorylase: HYG81_04395.
* Uridine => UMP. dGTP + Uridine <=> dGDP + UMP (R01880). Catalysed by uridine kinase: udk.
* Uridine => UMP. dTTP + Uridine <=> dTDP + UMP (R02097). Catalysed by uridine kinase: udk.
* Uridine => UMP. dCTP + Uridine <=> dCDP + UMP (R02327). Catalysed by uridine kinase: udk.
* Uridine => UMP. dUTP + Uridine <=> dUDP + UMP (R02332). Catalysed by uridine kinase: udk.
* dUMP => dUDP. ATP + dUMP <=> ADP + dUDP (R02098, EC 2.7.4.9). Catalysed by dTMP kinase: tmk.
* dUMP => Deoxyuridine. dUMP + H2O <=> Deoxyuridine + Orthophosphate (R02102, EC 3.1.3.5). Catalysed by 5'/3'-nucleotidase: surE.
* Deoxyuridine <=> Uracil. Deoxyuridine + Orthophosphate <=> Uracil + 2-Deoxy-D-ribose 1-phosphate (R02484, EC 2.4.2.3). Catalysed by uridine phosphorylase: HYG81_04395.
* dTMP => Thymidine. dTMP + H2O <=> Thymidine + Orthophosphate (R01569, EC 3.1.3.5). Catalysed by 5'/3'-nucleotidase: surE.
* Cytidine => CMP. ATP + Cytidine <=> ADP + CMP (R00513, EC 2.7.1.48). Catalysed by uridine kinase: udk.
* CMP => Cytidine. CMP + H2O <=> Cytidine + Orthophosphate (R00511, EC 3.1.3.5). Catalysed by 5'/3'-nucleotidase: surE.
* Cytidine => CMP. UTP + Cytidine <=> UDP + CMP (R00516). Catalysed by uridine kinase: udk.
* CMP <=> CDP. ATP + CMP <=> ADP + CDP (R00512, EC 2.7.4.25). Catalysed by CMP/dCMP kinase: HYG81_00750, HYG81_05805.
* dCMP => Deoxycytidine. dCMP + H2O <=> Deoxycytidine + Orthophosphate (R01664, EC 3.1.3.5). Catalysed by 5'/3'-nucleotidase: surE.
* dCMP <=> dCDP. ATP + dCMP <=> ADP + dCDP (R01665, EC 2.7.4.25). Catalysed by CMP/dCMP kinase: HYG81_00750, HYG81_05805.
* 2'-Deoxy-5-hydroxymethylcytidine-5'-diphosphate => 2'-Deoxy-5-hydroxymethylcytidine-5'-triphosphate. 2'-Deoxy-5-hydroxymethylcytidine-5'-diphosphate + ATP <=> 2'-Deoxy-5-hydroxymethylcytidine-5'-triphosphate + ADP (R00139, EC 2.7.4.6). Catalysed by nucleoside-diphosphate kinase: ndk.
* Deoxycytidine => Deoxyuridine. Deoxycytidine + H2O <=> Deoxyuridine + Ammonia (R02485, EC 3.5.4.5). Catalysed by cytidine deaminase: cdd (HYG81_04385).
* dCTP => dUTP. dCTP + H2O <=> dUTP + Ammonia (R02325, EC 3.5.4.13). Catalysed by dCTP deaminase: dcd (HYG81_05030).
* Cytidine => CMP. GTP + Cytidine <=> GDP + CMP (R00517, EC 2.7.1.48). Catalysed by uridine kinase: udk.
* Cytidine => CMP. dATP + Cytidine <=> dADP + CMP (R01548). Catalysed by uridine kinase: udk.
* Cytidine => Uridine. Cytidine + H2O <=> Uridine + Ammonia (R01878, EC 3.5.4.5). Catalysed by cytidine deaminase: cdd.
* Cytidine => CMP. dGTP + Cytidine <=> dGDP + CMP (R02091). Catalysed by uridine kinase: udk.
* Cytidine => CMP. dCTP + Cytidine <=> dCDP + CMP (R02371). Catalysed by uridine kinase: udk.
* Cytidine => CMP. dUTP + Cytidine <=> dUDP + CMP (R02372). Catalysed by uridine kinase: udk.
* 3'-UMP => Uridine. 3'-UMP + H2O <=> Uridine + Orthophosphate (R01877, EC 3.1.3.6). Catalysed by 5'/3'-nucleotidase: surE.
* 3'-CMP => Cytidine. 3'-CMP + H2O <=> Cytidine + Orthophosphate (R02370, EC 3.1.3.6). Catalysed by 5'/3'-nucleotidase: surE.

The pathway described above: Pyrimidine metabolism - Natrinema zhouii
KEGG pathway nay00240
Class: Metabolism > Nucleotide metabolism

Modules complete in this genome:
* Pyrimidine ribonucleotide biosynthesis, UMP => UDP/UTP,CDP/CTP (M00052)
* Deoxyribonucleotide biosynthesis, ADP/GDP/CDP/UDP => dATP/dGTP/dCTP/dUTP (M00053)
* Pyrimidine deoxyribonucleotide biosynthesis, UDP => dTTP (M00938)
* Pentose bisphosphate pathway (nucleoside degradation), archaea, nucleoside/NMP => 3-PGA/glycerone phosphate (M00968)
